DTTP biosynthesis in Limoniibacter endophyticus

Class: Pyrimidine metabolism. Proteins placed by automatic annotation (unreviewed entries).

Member: thymidylate synthase (EC 2.1.1.45). Genes: thyA (GCM10010136_25100, A0A8J3DK47)
  dUMP + (6R)-5,10-methylene-5,6,7,8-tetrahydrofolate = 7,8-dihydrofolate + dTMP [RHEA:12104]
